Protein homeostasis > proteolysis > protease inhibitor activities > PR6 protease inhibitor
Dioscorea dumetorum, MapMan bin assignment (PLAZA 5.0)

Identifier: 19.4.6.4
Parent bin: Protein homeostasis > proteolysis > protease inhibitor activities

Genes assigned to this bin (2):
- DDU256G0107
- DDU110G0009
